MapMan bin: Photosynthesis > photophosphorylation > photosystem I > assembly and maintenance > assembly factor (PSA3)
Species: Hordeum vulgare
Database: MapMan bin assignment (PLAZA 5.0)
Identifier: 1.1.4.3.8
Parent bin: Photosynthesis > photophosphorylation > photosystem I > assembly and maintenance

Genes assigned to this bin (1):
- Horvu_MOREX_1H01G531400
